Protein modification > phosphorylation > CMGC protein kinase superfamily > CK-II protein kinase heterodimer > catalytic subunit alpha
Triticum aestivum, MapMan bin assignment (PLAZA 5.0)

Identifier: 18.4.3.9.1
Parent bin: Protein modification > phosphorylation > CMGC protein kinase superfamily > CK-II protein kinase heterodimer

Genes assigned to this bin (12):
LOC123045091, LOC123052927, LOC123085018, LOC123093046, LOC123098329, LOC123105115, LOC123105124, LOC123113407, LOC123113415, LOC123122925, LOC123122932, LOC542789
